One subsystem of EMBL GEMs Frankia alni ACN14a ACN14A, a genome-scale metabolic model of Frankia alni ACN14a ACN14A: 3 reactions and 2 genes.
The model file names no subsystems; reactions are grouped by the subsystem or pathway that their identifiers have in BiGG, VMH, KEGG or MetaCyc, so a group may be only a fragment of its pathway.

1. 4 carboxy 2 hydroxymuconate 6 semialdehyde dehydrogenase, EC 1.2.1.60
   H2O + Nicotinamide adenine dinucleotide + 2-Hydroxy-5-carboxymethylmuconate-Semialdehyde → 2 H+ + Nicotinamide adenine dinucleotide - reduced + 5-Carboxymethyl-2-hydroxymuconate  (cytosol)

2. 2-hydroxyhepta-2,4-diene-1,7-dioate isomerase
   2-Hydroxyhepta-2-4-dienedioate ⇌ 2-Oxohept-3-ene-1,7-dioate  (cytosol)
   Genes: WP_011607220.1

3. 2-oxo-hept-3-ene-1,7-dioate hydratase, EC 4.2.1.-
   H2O + 2-Oxohept-3-ene-1,7-dioate → 2,4-Dihydroxyhept-2-enedioate  (cytosol)
   Genes: WP_011604555.1

Subsystem: Tyrosine metabolism